L-lysine degradation via saccharopine pathway in Rhynchosporium graminicola

Class: Amino-acid degradation. Proteins placed by automatic annotation (unreviewed entries).

Other members. Genes: RCO7_01811 (A0A1E1K3D7)
